One subsystem of AGORA2 Blautia obeum ATCC 29174, a genome-scale metabolic model of Blautia obeum ATCC 29174, version 2.01: 8 reactions and 9 genes.

1. anthranilate synthase, EC 4.1.3.27
   chorismate + L-glutamine → anthranilate + L-glutamate + H+ + Pyruvate  (cytosol)
   Genes: g.1354.peg.755 and (g.1354.peg.714 or g.1354.peg.2064)
   MetaNetX MNXR32743

2. anthranilate phosphoribosyltransferase, EC 2.4.2.18
   anthranilate + 5-Phospho-alpha-D-ribose 1-diphosphate → Diphosphate + N-(5-Phospho-D-ribosyl)anthranilate  (cytosol)
   Genes: g.1354.peg.955
   MetaNetX MNXR68365

3. phosphoribosylanthranilate isomerase, EC 5.3.1.24
   N-(5-Phospho-D-ribosyl)anthranilate ⇌ 1-(2-Carboxyphenylamino)-1-deoxy-D-ribulose 5-phosphate  (cytosol)
   Genes: g.1354.peg.207
   MetaNetX MNXR4422

4. indole-3-glycerol-phosphate synthase, EC 4.1.1.48
   1-(2-Carboxyphenylamino)-1-deoxy-D-ribulose 5-phosphate + H+ → C-(3-Indolyl)-glycerol 3-phosphate + CO2 + H2O  (cytosol)
   Genes: g.1354.peg.810
   MetaNetX MNXR3091

5. tryptophan synthase (indoleglycerol phosphate), EC 4.2.1.20
   C-(3-Indolyl)-glycerol 3-phosphate + L-serine → Glyceraldehyde 3-phosphate + H2O + L-tryptophan  (cytosol)
   Genes: (g.1354.peg.387 and g.1354.peg.108) or g.1354.peg.1616
   MetaNetX MNXR7565

6. tryptophan synthase (indoleglycerol phosphate), EC 4.1.2.8, 4.2.1.20
   C-(3-Indolyl)-glycerol 3-phosphate → Glyceraldehyde 3-phosphate + Indole  (cytosol)
   Genes: (g.1354.peg.387 and g.1354.peg.108) or g.1354.peg.1616

7. tryptophan synthase (indole), EC 4.2.1.122, 4.2.1.20
   Indole + L-serine → H2O + L-tryptophan  (cytosol)
   Genes: (g.1354.peg.387 and g.1354.peg.108) or g.1354.peg.1616

8. anthranilate synthase 2, EC 4.1.3.27
   chorismate + Ammonium → anthranilate + H2O + H+ + Pyruvate  (cytosol)
   Genes: g.1354.peg.755 and (g.1354.peg.714 or g.1354.peg.2064)
   MetaNetX MNXR81688

Genes: g.1354.peg.955, g.1354.peg.755, g.1354.peg.714, g.1354.peg.2064, g.1354.peg.810, g.1354.peg.207, g.1354.peg.387, g.1354.peg.108, g.1354.peg.1616

Subsystem: Tryptophan metabolism